Organism: Acer truncatum
Source: MapMan bin assignment (PLAZA 5.0)

Component (1):
Atru.chr3.2589

Component (7):
Atru.BG.143.p, Atru.BG.169.p, Atru.chr7.1922, Atru.BG.111.p, Atru.BG.284.p, Atru.BG.49.p, Atru.BG.261.p

MapMan bin: Lipid metabolism > glycerolipid biosynthesis > phosphatidylethanolamine > mitochondrial phosphatidylserine decarboxylation pathway > phosphatidylserine-transfer-dependent route > UPS2-Mdm35 phospholipid transfer complex
Identifier: 5.2.4.3.1.1
Parent bin: Lipid metabolism > glycerolipid biosynthesis > phosphatidylethanolamine > mitochondrial phosphatidylserine decarboxylation pathway > phosphatidylserine-transfer-dependent route
Child terms with annotated genes: Lipid metabolism > glycerolipid biosynthesis > phosphatidylethanolamine > mitochondrial phosphatidylserine decarboxylation pathway > phosphatidylserine-transfer-dependent route > UPS2-Mdm35 phospholipid transfer complex > component UPS2 (1); Lipid metabolism > glycerolipid biosynthesis > phosphatidylethanolamine > mitochondrial phosphatidylserine decarboxylation pathway > phosphatidylserine-transfer-dependent route > UPS2-Mdm35 phospholipid transfer complex > component Mdm35 (7)
